Path2Models BMID000000141475: Starch and sucrose metabolism
Organism: Rhizobium leguminosarum bv. viciae (strain 3841)
30 reactions and 37 genes.
The model assigns no subsystems; reactions are grouped by the KEGG pathway of their KEGG reaction, so a group may be only a fragment of its pathway. Arrows are two-way because the pipeline did not curate directions.

reaction | equation | compartment | EC | gene rule | PMID
MNXR35757_i: alpha-D-Glucose 6-phosphate ketol-isomerase | beta-D-fructofuranose 6-phosphate(2-) <=> alpha-D-glucose 6-phosphate(2-) | intracellular | 5.3.1.9 | pgi | -
MNXR34277_i: alpha-D-Glucose 1-phosphate 1,6-phosphomutase | alpha-D-glucose 6-phosphate(2-) <=> alpha-D-glucose 1-phosphate(2-) | intracellular | 5.4.2.10, 5.4.2.2, 5.4.2.5, 5.4.2.6, 5.4.2.8 | RL_RS21240 | -
MNXR37123_i: UTP:alpha-D-glucose-1-phosphate uridylyltransferase | H(+) + diphosphate(3-) + UDP-D-glucose(2-) <=> H(+) + UTP (3-) + alpha-D-glucose 1-phosphate(2-) | intracellular | 2.7.7.9 | galU | -
MNXR39729_i: UDP-glucose glucophosphohydrolase | H2O + UDP-D-glucose(2-) <=> 2 H(+) + UMP(2-) + alpha-D-glucose 1-phosphate(2-) | intracellular | 3.6.1.45, 3.6.1.8, 3.6.1.9 | mazG | -
MNXR33817_i: CTP:alpha-D-glucose-1-phosphate cytidylyltransferase | H(+) + diphosphate(3-) + CDP-D-glucose(2-) <=> H(+) + CTP(3-) + alpha-D-glucose 1-phosphate(2-) | intracellular | 2.7.7.33 | rfbF | -
MNXR33815_i: ATP:alpha-D-glucose-1-phosphate adenylyltransferase | H(+) + ATP + alpha-D-glucose 1-phosphate(2-) <=> diphosphate(3-) + ADP-D-glucose | intracellular | 2.7.7.27 | glgC | -
MNXR59368_i: ADP-glucose:1,4-alpha-D-glucan 4-alpha-D-glucosyltransferase | linear maltodextrin + ADP <=> ADP-D-glucose + linear maltodextrin | intracellular | 2.4.1.21 | glgA | -
MNXR59322_i: 1,4-alpha-D-Glucan:1,4-alpha-D-glucan 6-alpha-D-(1,4-alpha-D-glucano)-transferase | linear maltodextrin <=> starch | intracellular | 2.4.1.18 | RL_RS12445 or glgB or glgB or treZ | -
MNXR14946_i: 1,4-alpha-D-Glucan glucanohydrolase | starch <=> starch + H2O | intracellular | 3.2.1.1 | treS | -
MNXR59323_i: 1,4-alpha-D-Glucan:orthophosphate alpha-D-glucosyltransferase | linear maltodextrin + alpha-D-glucose 1-phosphate(2-) <=> starch + phosphate | intracellular | 2.4.1.1 | RL_RS21220 | -
MNXR61295_i: R09995 | alpha,alpha-trehalose <=> starch | intracellular | - | glgX or treY or glgX | -
MNXR59801_i: 1,4-alpha-D-Glucan:1,4-alpha-D-glucan 4-alpha-D-glycosyltransferase | maltose <=> D-glucopyranose + linear maltodextrin | intracellular | 2.4.1.25 | malQ or bglA or bglA | -
MNXR61294_i: alpha-maltose 1-phosphate:(1->4)-alpha-D-glucan 4-alpha-D-maltosyltransferase | linear maltodextrin + phosphate <=> alpha-maltose 1-phosphate + linear maltodextrin | intracellular | 2.4.99.16 | RL_RS36455 | -
MNXR14890_i: ATP:alpha-D-glucose 6-phosphotransferase | H(+) + alpha-D-glucose 6-phosphate(2-) + ADP <=> ATP + alpha-D-glucose | intracellular | 2.7.1.1, 2.7.1.2 | RL_RS00960 or RL_RS33105 | -
MNXR11052_i: sucrose alpha-glucohydrolase | sucrose + H2O <=> beta-D-fructofuranose + alpha-D-glucose | intracellular | 3.2.1.20, 3.2.1.21, 3.2.1.22, 3.2.1.26, 3.2.1.48 | bglA or bglA or RL_RS35695 | -
MNXR59493_i: D-Glucoside glucohydrolase | H2O + D-glucoside <=> a primary alcohol + alpha-D-glucose | intracellular | 3.2.1.21 | RL_RS21495 or RL_RS34650 | -
MNXR14508_i: maltose glucohydrolase | maltose + H2O <=> 2 alpha-D-glucose | intracellular | 3.2.1.20 | bglA or bglA or malQ | -
MNXR14892_i: alpha-D-Glucose 6-phosphate phosphohydrolase | H2O + alpha-D-glucose 6-phosphate(2-) <=> phosphate + alpha-D-glucose | intracellular | 3.1.3.9 | RL_RS00960 or RL_RS33105 | -
MNXR35952_i: ATP:D-fructose 6-phosphotransferase | H(+) + ADP + beta-D-fructofuranose 6-phosphate(2-) <=> beta-D-fructofuranose + ATP | intracellular | 2.7.1.1, 2.7.1.4 | RL_RS02625 or RL_RS03385 or RL_RS25550 | -
MNXR57585_i: Sucrose 6-phosphate fructohydrolase | H2O + Sucrose 6-phosphate <=> beta-D-fructofuranose + alpha-D-glucose 6-phosphate(2-) | intracellular | 3.2.1.26, 3.2.1.- | RL_RS35695 | -
MNXR59394_i: UDPglucose:D-glucose-6-phosphate 1-alpha-D-glucosyltransferase | H(+) + UDP + alpha,alpha-trehalose 6-phosphate(2-) <=> alpha-D-glucose 6-phosphate(2-) + UDP-D-glucose(2-) | intracellular | 2.4.1.15 | otsA | -
MNXR24865_i: UDP-glucose:NAD+ 6-oxidoreductase | H2O + UDP-D-glucose(2-) + 2 NAD(+) <=> 3 H(+) + 2 NADH(2-) + UDP-alpha-D-glucuronate(3-) | intracellular | 1.1.1.22 | RL_RS18910 | -
MNXR5459_i: UDP-glucuronate 4-epimerase | UDP-alpha-D-galacturonate <=> UDP-alpha-D-glucuronate(3-) | intracellular | 5.1.3.6 | RL_RS18965 | -
MNXR59419_i: UDP-glucose:glycogen 4-alpha-D-glucosyltransferase | UDP + Cellulose <=> UDP-D-glucose(2-) + Cellulose | intracellular | 2.4.1.12 | RL_RS00430 or RL_RS02935 or bcsA | -
MNXR35780_i: 1,4-beta-D-Glucan glucohydrolase | H2O + Cellulose <=> beta-D-glucose + Cellulose | intracellular | 3.2.1.21 | RL_RS21495 or RL_RS34650 | -
MNXR14507_i: cellobiose glucohydrolase | H2O + cellobiose <=> 2 beta-D-glucose | intracellular | 3.2.1.21 | RL_RS21495 or RL_RS34650 | -
MNXR35779_i: 1,4-(1,3;1,4)-beta-D-Glucan 4-glucanohydrolase | H2O + Cellulose <=> cellobiose + Cellulose | intracellular | 3.2.1.4, 3.2.1.91 | RL_RS00440 or RL_RS01240 or RL_RS08540 | -
MNXR5121_i: Trehalose-6-phosphate phosphohydrolase | H2O + alpha,alpha-trehalose 6-phosphate(2-) <=> alpha,alpha-trehalose + phosphate | intracellular | 3.1.3.12 | otsB | -
MNXR3648_i: Maltose alpha-D-glucosylmutase | alpha,alpha-trehalose <=> maltose | intracellular | 5.4.99.16, 5.4.99.6 | treS | -
MNXR14817_i: D-xylose xylohydrolase | H2O + 1,4-beta-D-Xylan <=> D-xylose + 1,4-beta-D-Xylan | intracellular | 3.2.1.37 | RL_RS14400 or RL_RS22785 | -